ammonia assimilation cycle I

Organism: Eucalyptus grandis
Source: EgrandisCyc enzyme list, placed on PMN pathways by enzyme name (computationally predicted pathway/genome database)

Identifier: PWY-6963
Synonyms: GS/GOGAT pathway
Pathway class: Ammonia Assimilation
Part of: superpathway of ammonia assimilation (plants)
Sub-pathways: L-glutamine biosynthesis I; L-glutamate biosynthesis IV
Evidence in the reference record: computational

Summary (from the reference record of this pathway):
The primary nitrogen assimilation routes in photosynthetic eukaryotes and prokaryotes are nitrogen fixation, nitrate assimilation, and ammonia assimilation. Ammonia is liberated by photorespiration, protein and amino acid metabolism, and the breakdown of nitrogen transport compounds. The rate of ammonia generation during photorespiration is about 10 times the rate of nitrate assimilation. The ammonia released from photorespiration is immediately re-assimilated via the ammonia assimilation cycle. The net result of this cycle is the conversion of one molecule of ammonia to one molecule of glutamate at the expense of one ATP molecule. The pathway includes two steps catalyzed by glutamine synthetase (GS) and glutamate synthase (also known as glutamine oxoglutarate aminotansferase or GOGAT), and thus is often referred to as the GS/GOGAT pathway. Two types of GOGAT are known in photosynthetic organisms - NADH-dependent, and ferredoxin-dependent. NADH-GOGAT is found in the nucleus of vascular plants, fungi, and diatoms. The ferredoxin-dependent enzyme is only found in Cyanobacteria and photosynthetic eukaryotes (see ammonia assimilation cycle II). An NADPH-dependent version of GOGAT is found in non-photosynthetic bacteria and archaea (see ammonia assimilation cycle III).

Reaction steps:
[L-glutamine biosynthesis I]
1. ammonium + L-glutamate + ATP => H+ + L-glutamine + ADP + phosphate (EC 6.3.1.2; GLUTAMINESYN-RXN)
   enzyme: glutamine synthetase, encoded by Eucgr.G02570, Eucgr.L02302, Eucgr.A01617, Eucgr.F02872, Eucgr.B02974, Eucgr.B01163, Eucgr.J01610, Eucgr.J01611, Eucgr.J01607, Eucgr.J01606, Eucgr.L02175, Eucgr.K02283
[L-glutamate biosynthesis IV]
2. L-glutamine + 2-oxoglutarate + NADH + H+ => 2 L-glutamate + NAD+ (EC 1.4.1.14; GLUTAMATE-SYNTHASE-NADH-RXN)
   enzyme: glutamate synthase, encoded by Eucgr.L03008, Eucgr.A01471, Eucgr.C00098

Genes (15): Eucgr.G02570, Eucgr.L02302, Eucgr.A01617, Eucgr.F02872, Eucgr.B02974, Eucgr.B01163, Eucgr.J01610, Eucgr.J01611, Eucgr.J01607, Eucgr.J01606, Eucgr.L02175, Eucgr.K02283, Eucgr.L03008, Eucgr.A01471, Eucgr.C00098
